S-adenosyl-L-methionine biosynthesis in Alpinimonas psychrophila

Class: Amino-acid biosynthesis. Proteins placed by automatic annotation (unreviewed entries).

Sub-pathway: S-adenosyl-L-methionine from L-methionine
Step 1 of 1: methionine adenosyltransferase (EC 2.5.1.6). Genes: metK (FB555_000582, A0A7W3PNR5)
  L-methionine + ATP + H2O = S-adenosyl-L-methionine + phosphate + diphosphate [RHEA:21080]
